# Glycerophospholipid metabolism - Anaerococcus obesiensis
KEGG pathway aob00564
Organism: Anaerococcus obesiensis (Prokaryotes > Bacteria > other Bacillota > Anaerococcus)
Derived from the reference map by orthology, which does not show that the pathway is active here.
Class: Metabolism > Lipid metabolism

Reactions
  Phosphatidate => CDP-diacylglycerol. CTP + Phosphatidate <=> Diphosphate + CDP-diacylglycerol (R01799, EC 2.7.7.41). Catalysed by phosphatidate cytidylyltransferase: I6H46_05675.
  1,2-Diacyl-sn-glycerol => Phosphatidate. ATP + 1,2-Diacyl-sn-glycerol <=> ADP + Phosphatidate (R02240, EC 2.7.1.107). Catalysed by diacylglycerol kinase (ATP): I6H46_01070; diacylglycerol kinase (ATP): I6H46_03445, I6H46_06695.
  sn-Glycero-3-phosphocholine => sn-Glycerol 3-phosphate + Choline. sn-Glycero-3-phosphocholine + H2O <=> Choline + sn-Glycerol 3-phosphate (R01030, EC 3.1.4.46). Catalysed by glycerophosphoryl diester phosphodiesterase: I6H46_00670, I6H46_02640.
  1-Acyl-sn-glycerol 3-phosphate => Phosphatidate. Phosphatidate + CoA <=> 1-Acyl-sn-glycerol 3-phosphate + Acyl-CoA (R02241, EC 2.3.1.51). Catalysed by 1-acyl-sn-glycerol-3-phosphate acyltransferase: I6H46_08580.
  sn-Glycerol 3-phosphate <=> Glycerone phosphate. sn-Glycerol 3-phosphate + FAD <=> Glycerone phosphate + FADH2 (R00848, EC 1.1.5.3). Catalysed by glycerol-3-phosphate dehydrogenase: I6H46_04180, I6H46_04290.
  sn-Glycerol 3-phosphate => 1-Acyl-sn-glycerol 3-phosphate. Acyl phosphate + sn-Glycerol 3-phosphate <=> 1-Acyl-sn-glycerol 3-phosphate + Orthophosphate (R12241, EC 2.3.1.275). Catalysed by acyl phosphate:glycerol-3-phosphate acyltransferase: plsY (I6H46_07990).
  sn-Glycero-3-phosphoethanolamine => Ethanolamine + sn-Glycerol 3-phosphate. sn-Glycero-3-phosphoethanolamine + H2O <=> Ethanolamine + sn-Glycerol 3-phosphate (R01470, EC 3.1.4.46). Catalysed by glycerophosphoryl diester phosphodiesterase: I6H46_00670, I6H46_02640.
  CDP-diacylglycerol => Phosphatidylglycerophosphate. CDP-diacylglycerol + sn-Glycerol 3-phosphate <=> CMP + Phosphatidylglycerophosphate (R01801, EC 2.7.8.5). Catalysed by CDP-diacylglycerol---glycerol-3-phosphate 3-phosphatidyltransferase: pgsA (I6H46_05760).
  Phosphatidylglycerol => Cardiolipin. 2 Phosphatidylglycerol <=> Cardiolipin + Glycerol (R07390, EC 2.7.8.-). Catalysed by cardiolipin synthase A/B: cls (I6H46_04610).
